Hydrogen sulfide biosynthesis in Paenibacillus lentus

Class: Sulfur metabolism. Proteins placed by automatic annotation (unreviewed entries).

Sub-pathway: sulfite from sulfate
Step 1 of 3: sulfate adenylyltransferase (EC 2.7.7.4). Genes: sat (EIM92_07425, A0A3S8RST8)
  sulfate + ATP + H(+) = adenosine 5'-phosphosulfate + diphosphate [RHEA:18133]

Sub-pathway: hydrogen sulfide from sulfite (NADPH route)
Step 1 of 1: assimilatory sulfite reductase (NADPH) (EC 1.8.1.2). Genes: cysI (EIM92_15850, A0A3S8RXC6)
  hydrogen sulfide + 3 NADP(+) + 3 H2O = sulfite + 3 NADPH + 4 H(+) [RHEA:13801]
